DNA damage response > nucleotide excision repair (NER) > multi-functional TFIIh complex > core module > subunit TFB1
Solanum lycopersicum, MapMan bin assignment (PLAZA 5.0)

Identifier: 14.6.3.2.4
Parent bin: DNA damage response > nucleotide excision repair (NER) > multi-functional TFIIh complex > core module

Genes assigned to this bin (1):
- LOC101251518 (general transcription and DNA repair factor IIH subunit TFB1-1)
